Lactobacillus plantarum subsp. argentoratensis DSM 16365 (Tjmoutinho/Lactobacillus): genome-scale metabolic model of Lactiplantibacillus argentoratensis DSM 16365
File 1423831.3.xml in the GitHub repository Tjmoutinho/Lactobacillus.

The model has 1101 reactions, 1154 metabolites and 653 genes. Metabolites by compartment: cytosol 1056, extracellular 98.
The model file names no subsystems; reactions are grouped by the subsystem or pathway that their identifiers have in BiGG, VMH, KEGG or MetaCyc, so a group may be only a fragment of its pathway.

Subsystems (reactions, genes):
- Reactions with no subsystem: 286, 242
- Transport: 105, 112
- Exchange and demand reactions: 99, 0
- Purine metabolism: 46, 43
- Pyrimidine metabolism: 42, 43
- Glycolysis / Gluconeogenesis: 21, 41
- Glycine, serine and threonine metabolism: 21, 31
- Arginine and proline metabolism: 20, 16
- Cysteine and methionine metabolism: 18, 19
- Fatty acid biosynthesis: 18, 5
- Phenylalanine, tyrosine and tryptophan biosynthesis: 16, 16
- Porphyrin and chlorophyll metabolism: 16, 3
- Galactose metabolism: 15, 18
- Amino sugar and nucleotide sugar metabolism: 15, 17
- Alanine, aspartate and glutamate metabolism: 14, 21
- Histidine metabolism: 14, 14
- Pentose phosphate pathway: 13, 18
- Pantothenate and CoA biosynthesis: 11, 10
- One carbon pool by folate: 11, 7
- Folate biosynthesis: 10, 8
- Glycerophospholipid metabolism: 10, 11
- Pentose and glucuronate interconversions: 9, 13
- Terpenoid backbone biosynthesis: 9, 11
- Pyruvate metabolism: 9, 17
- Starch and sucrose metabolism: 8, 12
- Propanoate metabolism: 8, 14
- Riboflavin metabolism: 8, 6
- Thiamine metabolism: 8, 7
- Nicotinate and nicotinamide metabolism: 8, 9
- Peptidoglycan biosynthesis: 7, 5
- Lysine biosynthesis: 7, 4
- Vitamin B6 metabolism: 7, 4
- Fructose and mannose metabolism: 7, 9
- Glyoxylate and dicarboxylate metabolism: 7, 7
- Naphthalene degradation: 7, 6
- Ubiquinone and other terpenoid-quinone biosynthesis: 7, 8
- Primary bile acid biosynthesis: 6, 4
- Anthocyanin biosynthesis: 6, 1
- Glutathione metabolism: 5, 5
- Sphingolipid metabolism: 4, 3
- Atrazine degradation: 4, 3
- Geraniol degradation: 4, 2
- Retinol metabolism: 4, 6
- Carbon fixation in photosynthetic organisms: 4, 6
- Streptomycin biosynthesis: 4, 5
- Tryptophan metabolism: 4, 3
- Methane metabolism: 3, 5
- Phenylalanine metabolism: 3, 4
- Citrate cycle (TCA cycle): 3, 2
- beta-Alanine metabolism: 3, 3
- Phosphonate and phosphinate metabolism: 3, 3
- Taurine and hypotaurine metabolism: 3, 5
- Steroid biosynthesis: 3, 1
- Lysine degradation: 3, 2
- Aminobenzoate degradation: 3, 2
- Valine, leucine and isoleucine degradation: 3, 2
- superpathway of chorismate metabolism: 3, 2
- Drug metabolism - cytochrome P450: 3, 5
- Glycerolipid metabolism: 3, 8
- D-Glutamine and D-glutamate metabolism: 3, 3
- Limonene and pinene degradation: 2, 1
- Inositol phosphate metabolism: 2, 1
- Arachidonic acid metabolism: 2, 1
- Ether lipid metabolism: 2, 1
- Polycyclic aromatic hydrocarbon degradation: 2, 1
- Chloroalkane and chloroalkene degradation: 2, 5
- Fatty Acid Degradation: 2, 5
- D-Alanine metabolism: 2, 2
- Carotenoid biosynthesis: 2, 2
- Glycosphingolipid biosynthesis - ganglio series: 2, 2
- Benzoate degradation: 2, 2
- Zeatin biosynthesis: 2, 1
- Drug metabolism - other enzymes: 2, 2
- Tyrosine metabolism: 2, 8
- Biosynthesis of siderophore group nonribosomal peptides: 1, 1
- S-adenosyl-L-methionine cycle I: 1, 1
- superpathway of purines degradation in plants: 1, 1
- homospermidine biosynthesis: 1, 1
- (aminomethyl)phosphonate degradation: 1, 1
- Tropane, piperidine and pyridine alkaloid biosynthesis: 1, 1
- 2-deoxy-D-glucose 6-phosphate degradation: 1, 1
- pyruvate fermentation to opines: 1, 1
- 2-O-alpha-mannosyl-D-glycerate degradation: 1, 1
- L-proline biosynthesis II (from arginine): 1, 4
- poly(ribitol phosphate) wall teichoic acid biosynthesis I (B. subtilis): 1, 1
- fructan biosynthesis: 1, 2
- glycerol degradation I: 1, 5
- citrate lyase activation: 1, 1
- Clavulanic acid biosynthesis: 1, 2
- Synthesis and degradation of ketone bodies: 1, 1
- Lipoic acid metabolism: 1, 2
- succinoglycan biosynthesis: 1, 3
- Flavone and flavonol biosynthesis: 1, 2
- Butanoate metabolism: 1, 1
- rubber biosynthesis: 1, 1
- Nitrogen metabolism: 1, 1
- sophoraflavanone G biosynthesis: 1, 1
- galactitol degradation: 1, 1
- glycerol degradation V: 1, 4
- heterolactic fermentation: 1, 2
- ATP biosynthesis: 1, 4
- Lipopolysaccharide biosynthesis: 1, 1
- superpathway of methylglyoxal degradation: 1, 2
- aerobic respiration I (cytochrome c): 1, 1
- dibenzothiophene desulfurization: 1, 3
- lactose degradation II: 1, 1
- Cyanoamino acid metabolism: 1, 1
- ophiobolin F biosynthesis: 1, 3
- Metabolism of xenobiotics by cytochrome P450: 1, 5
- Ascorbate and aldarate metabolism: 1, 1
- L-methionine salvage from L-homocysteine: 1, 1
- L-lysine biosynthesis V: 1, 1
- Sesquiterpenoid and triterpenoid biosynthesis: 1, 1
- superpathway of cytosolic glycolysis (plants), pyruvate dehydrogenase and TCA cycle: 1, 1
- Styrene degradation: 1, 1
- C5-Branched dibasic acid metabolism: 1, 1
- sedoheptulose bisphosphate bypass: 1, 3
- pentose phosphate pathway (oxidative branch) I: 1, 1
- superpathway of pentose and pentitol degradation: 1, 2
- L-leucine degradation I: 1, 0
- L-isoleucine degradation I: 1, 0
- enterobacterial common antigen biosynthesis: 1, 0
- superpathway of ergosterol biosynthesis I: 1, 0

Biomass reaction GramPositiveBiomass auto biomass: 41.2914 ATP + 0.00793966 NAD + 0.00793966 NADP + 0.00793966 CoA + 0.00793966 FAD + 0.00793966 Pyridoxal phosphate + 0.00793966 S-Adenosyl-L-methionine + 0.261005 L-Glutamate + 0.00793966 Heme + 0.00793966 Mn2+ + 0.409331 Glycine + 0.00793966 Zn2+ + 0.267561 L-Alanine + 0.0424026 GTP + 0.323695 L-Lysine + 0.148326 L-Aspartate + 0.00793966 GSH + 0.00793966 Sulfate + 0.193398 L-Arginine + 0.0261242 CTP + 0.261005 L-Glutamine + 0.216753 L-Serine + 0.00793966 TPP + 0.00793966 Cu2+ + 0.113498 L-Methionine + 0.0282247 UTP + 0.00793966 Ca2+ + 0.0544956 L-Tryptophan + 0.176189 L-Phenylalanine + 41.257 H+ + 0.11104 L-Tyrosine + 0.056954 L-Cysteine + 0.00793966 Tetrahydrofolate + 0.00793966 Cl- + 0.34746 L-Leucine + 0.0147784 dATP + 0.00793966 Putrescine + 0.0819482 L-Histidine + 0.161028 L-Proline + 0.148326 L-Asparagine + 0.00793966 Co2+ + 0.307716 L-Valine + 0.186842 L-Threonine + 0.00793966 Calomide + 0.00793966 10-Formyltetrahydrofolate + 0.00793966 K+ + 0.00793966 Riboflavin + 0.0120963 dGTP + 0.00793966 Mg + 0.00793966 Spermidine + 0.270429 L-Isoleucine + 0.00793966 5-Methyltetrahydrofolate + 0.0120963 dCTP + 0.0147784 TTP + 0.00793966 Siroheme + 0.00180606 Bactoprenyl diphosphate + 0.00793966 Fe2+ + 0.00793966 fe3 + 0.00180606 tcam + 0.00793966 ACP + 0.00793966 2-Demethylmenaquinone 8 + 0.00793966 Menaquinone 8 + 0.00858713 phosphatidylethanolamine dioctadecanoyl + 0.00858713 Phosphatidylglycerol dioctadecanoyl + 0.00793966 Ubiquinone-8 + 0.00180606 Peptidoglycan polymer (n subunits) + 0.00180606 glycerol teichoic acid (n=45), linked, unsubstituted + 0.00180606 glycerol teichoic acid (n=45), linked, D-ala substituted + 0.00180606 glycerol teichoic acid (n=45), linked, glucose substituted + 0.00858713 Diisoheptadecanoylphosphatidylethanolamine + 0.00858713 Dianteisoheptadecanoylphosphatidylethanolamine + 0.00858713 Diisoheptadecanoylphosphatidylglycerol + 0.00858713 Dianteisoheptadecanoylphosphatidylglycerol + 0.00180606 Stearoyllipoteichoic acid (n=24), linked, unsubstituted + 0.00180606 Isoheptadecanoyllipoteichoic acid (n=24), linked, unsubstituted + 0.00180606 Anteisoheptadecanoyllipoteichoic acid (n=24), linked, unsubstituted + 0.00180606 Stearoyllipoteichoic acid (n=24), linked, glucose substituted + 0.00180606 Isoheptadecanoyllipoteichoic acid (n=24), linked, glucose substituted + 0.00180606 Anteisoheptadecanoyllipoteichoic acid (n=24), linked, glucose substituted + 0.00180606 Stearoyllipoteichoic acid (n=24), linked, N-acetyl-D-glucosamine + 0.00180606 Isoheptadecanoyllipoteichoic acid (n=24), linked, N-acetyl-D-glucosamine + 0.00180606 Anteisoheptadecanoyllipoteichoic acid (n=24), linked, N-acetyl-D-glucosamine + 0.00180606 Stearoyllipoteichoic acid (n=24), linked, D-alanine substituted + 0.00180606 Isoheptadecanoyllipoteichoic acid (n=24), linked, D-alanine substituted + 0.00180606 Anteisoheptadecanoyllipoteichoic acid (n=24), linked, D-alanine substituted + 0.00858713 Stearoylcardiolipin (B. subtilis) + 0.00858713 Isoheptadecanoylcardiolipin (B. subtilis) + 0.00858713 Anteisoheptadecanoylcardiolipin (B. subtilis) + Protein biosynthesis + DNA replication + RNA transcription => 45.354 H2O + 41.257 ADP + 41.2491 Phosphate + 0.184896 PPi + 0.00793966 Dimethylbenzimidazole + 0.00793966 Cobinamide + Biomass + 0.00793966 apo-ACP + 0.00722423 Peptidoglycan polymer (n-1 subunits)